Sulfate assimilation in Tichodroma muraria

Class: Sulfur metabolism. Proteins placed by automatic annotation (unreviewed entries).

Other members. Genes: Papss2 (TICMUR_R05400, A0A850ZKA6)
